Coenzyme metabolism > iron-sulfur cluster assembly machineries > mitochondrial ISC system > assembly phase > frataxin component
Cyanidioschyzon merolae, MapMan bin assignment (Mercator4 X4, Ensembl Plants 39)

Identifier: 7.11.2.1.3
Parent bin: Coenzyme metabolism > iron-sulfur cluster assembly machineries > mitochondrial ISC system > assembly phase

Genes assigned to this bin (1):
- CYME_CMK051C (similar to frataxin)
